# RNA biosynthesis > transcriptional regulation > MYB  transcription factor superfamily

Organism: Micromonas commoda
Source: MapMan bin assignment (PLAZA 5.0)

RNA biosynthesis > transcriptional regulation > MYB  transcription factor superfamily > transcription factor (MYB) (8):
- MCO01G123
- MCO05G655
- MCO06G265
- MCO08G241
- MCO09G276
- MCO10G086
- MCO11G956
- MCO15G405

RNA biosynthesis > transcriptional regulation > MYB  transcription factor superfamily > transcription factor (MYB-related) (3):
MCO07G329, MCO07G427, MCO09G535

RNA biosynthesis > transcriptional regulation > MYB  transcription factor superfamily > transcription factor (GARP) (1):
- MCO15G240

RNA biosynthesis > transcriptional regulation > MYB  transcription factor superfamily > transcription factor (REVEILLE) (2):
- MCO03G207
- MCO14G255

Identifier: 15.5.2
Parent bin: RNA biosynthesis > transcriptional regulation
Child terms with annotated genes: RNA biosynthesis > transcriptional regulation > MYB  transcription factor superfamily > transcription factor (MYB) (8); RNA biosynthesis > transcriptional regulation > MYB  transcription factor superfamily > transcription factor (MYB-related) (3); RNA biosynthesis > transcriptional regulation > MYB  transcription factor superfamily > transcription factor (GARP) (1); RNA biosynthesis > transcriptional regulation > MYB  transcription factor superfamily > transcription factor (REVEILLE) (2)
